Anchoring fibril formation

Organism: Rattus norvegicus
Source: Reactome R-RNO-2214320; GO: collagen fibril organization (GO:0030199)

Inferred computationally, by protein orthology, from the curated human pathway; names of forms and residue numbers follow that pathway's proteins.

Parent pathway: Assembly of collagen fibrils and other multimeric structures

PMID: 18599485, 19945621, 19693541, 19945617, 19116634, 11986329

Steps in order:

Step 1: Collagen type VII dimerization
Inputs: 2 Collagen alpha-1(VII) trimer
Outputs: Collagen type VII hexamer
Takes place in: extracellular region
Where:
  Collagen alpha-1(VII) trimer = complex of 3 3x4Hyp-3Hyp-GalHyl-COL7A1
  3x4Hyp-3Hyp-GalHyl-COL7A1: with 3 x (2S,4R)-4-hydroxyproline, (2S,3S)-3-hydroxyproline, O5-galactosyl-L-hydroxylysine
  Collagen type VII hexamer = complex of 2 Collagen alpha-1(VII) trimer
PMID: 3082888, 3013874, 11274208, 11986329
Leads to: step 2

Step 2: Cleavage of collagen VII NC2 region by BMP1
Inputs: Collagen type VII hexamer
Outputs: Collagen type VII -NC2 hexamer + 6 3x4Hyp-3Hyp-GalHyl-COL7A1(2822-2944)
Takes place in: extracellular region
Catalyst: Collagen type VII NC2 proteinases, serine-type endopeptidase activity (EC 3.4.21.-)
Where:
  Collagen type VII -NC2 hexamer = complex of 2 Collagen type VII -NC2 trimer
  Collagen type VII -NC2 trimer = complex of 3 3x4Hyp-3Hyp-GalHyl-COL7A1(17-2821)
  3x4Hyp-3Hyp-GalHyl-COL7A1(17-2821): with 3 x (2S,4R)-4-hydroxyproline, (2S,3S)-3-hydroxyproline, O5-galactosyl-L-hydroxylysine
  3x4Hyp-3Hyp-GalHyl-COL7A1(2822-2944): with 3 x (2S,4R)-4-hydroxyproline, (2S,3S)-3-hydroxyproline, O5-galactosyl-L-hydroxylysine
  Collagen type VII NC2 proteinases = any of TLL1, TLL2, BMP1-3
PMID: 11986329
Leads to: step 3

Step 3: Formation of anchoring fibrils
Inputs: Collagen type VII -NC2 hexamer
Outputs: Collagen type VII fibril
Takes place in: extracellular region
PMID: 19693541, 11986329, 19116634

Genes (4): Bmp1, Col7a1, Tll1, Tll2